Terpenoid backbone biosynthesis in Bacillus subtilis ERR2221132
Subsystem of AGORA2 Bacillus subtilis ERR2221132, a genome-scale metabolic model of Bacillus subtilis ERR2221132, version 2.01. It holds 15 reactions and 10 genes.

1. 1-deoxy-D-xylulose 5-phosphate synthase (DXPS), EC 4.1.3.37
   Glyceraldehyde 3-phosphate + proton + Pyruvate -> Carbon dioxide + 1-deoxy-D-xylulose 5-phosphate  (cytosol)
   Genes: ERR2221132.contigs.RAST.CDS.3064
   MetaNetX MNXR55306

2. 1-deoxy-D-xylulose reductoisomerase, reversible (DXPRIr), EC 1.1.1.267
   1-deoxy-D-xylulose 5-phosphate + proton + Nicotinamide adenine dinucleotide phosphate - reduced <-> 2-C-methyl-D-erythritol 4-phosphate + Nicotinamide adenine dinucleotide phosphate  (cytosol)
   Genes: ERR2221132.contigs.RAST.CDS.2018
   MetaNetX MNXR1818

3. 2-C-methyl-D-erythritol 4-phosphate cytidylyltransferase (MEPCT), EC 2.7.7.60
   2-C-methyl-D-erythritol 4-phosphate + CTP + proton -> 4-(cytidine 5-diphospho)-2-C-methyl-D-erythritol + Diphosphate  (cytosol)
   Genes: ERR2221132.contigs.RAST.CDS.109 or ERR2221132.contigs.RAST.CDS.222
   MetaNetX MNXR69431

4. 4-(cytidine 5-diphospho)-2-C-methyl-D-erythritol kinase (CDPMEK), EC 2.7.1.148
   4-(cytidine 5-diphospho)-2-C-methyl-D-erythritol + ATP -> 2-phospho-4-(cytidine 5-diphospho)-2-C-methyl-D-erythritol + ADP + proton  (cytosol)
   Genes: ERR2221132.contigs.RAST.CDS.178
   MetaNetX MNXR1102

5. 2-C-methyl-D-erythritol 2,4-cyclodiphosphate synthase (MECDPS), EC 4.6.1.12
   2-phospho-4-(cytidine 5-diphospho)-2-C-methyl-D-erythritol -> 2-C-methyl-D-erythritol 2,4-cyclodiphosphate + CMP  (cytosol)
   Genes: ERR2221132.contigs.RAST.CDS.223
   MetaNetX MNXR3474

6. 2C-methyl-D-erythritol 2,4 cyclodiphosphate dehydratase (MECDPDH2), EC 1.17.7.1
   2-C-methyl-D-erythritol 2,4-cyclodiphosphate + Nicotinamide adenine dinucleotide - reduced -> 1-hydroxy-2-methyl-2-(E)-butenyl 4-diphosphate + Water + Nicotinamide adenine dinucleotide  (cytosol)
   Genes: ERR2221132.contigs.RAST.CDS.3146
   MetaNetX MNXR55700

7. 1-hydroxy-2-methyl-2-(E)-butenyl 4-diphosphate reductase (dmpp) (DMPPS), EC 1.17.1.2
   1-hydroxy-2-methyl-2-(E)-butenyl 4-diphosphate + proton + Nicotinamide adenine dinucleotide - reduced -> Dimethylallyl diphosphate + Water + Nicotinamide adenine dinucleotide  (cytosol)
   Genes: ERR2221132.contigs.RAST.CDS.3155
   MetaNetX MNXR68731

8. 4-hydroxy-3-methylbut-2-enyl diphosphate reductase (NADP), reversible (DMPPS2r), EC 1.17.1.2
   1-hydroxy-2-methyl-2-(E)-butenyl 4-diphosphate + proton + Nicotinamide adenine dinucleotide phosphate - reduced <-> Dimethylallyl diphosphate + Water + Nicotinamide adenine dinucleotide phosphate  (cytosol)
   Genes: ERR2221132.contigs.RAST.CDS.3155
   MetaNetX MNXR71767

9. 1-hydroxy-2-methyl-2-(E)-butenyl 4-diphosphate reductase (ipdp) (IPDPS), EC 1.17.1.2
   1-hydroxy-2-methyl-2-(E)-butenyl 4-diphosphate + proton + Nicotinamide adenine dinucleotide - reduced -> Water + Isopentenyl diphosphate + Nicotinamide adenine dinucleotide  (cytosol)
   Genes: ERR2221132.contigs.RAST.CDS.3155
   MetaNetX MNXR55660

10. geranylgeranyltranstransferase (GGTT), EC 2.5.1.81
   2-trans,6-trans,10-trans-geranylgeranyl diphosphate(3-) + Isopentenyl diphosphate -> all-trans-Pentaprenyl diphosphate + Diphosphate  (cytosol)
   Genes: ERR2221132.contigs.RAST.CDS.2901 or ERR2221132.contigs.RAST.CDS.2903
   MetaNetX MNXR71442

11. trans-pentaprenyltranstransferase (PPTT), EC 2.5.1.90
   Isopentenyl diphosphate + all-trans-Pentaprenyl diphosphate -> all-trans-Hexaprenyl diphosphate + Diphosphate  (cytosol)
   Genes: ERR2221132.contigs.RAST.CDS.2901 or ERR2221132.contigs.RAST.CDS.2903
   MetaNetX MNXR74519

12. trans-hexaprenyltranstransferase (HEXTT), EC 2.5.1.30
   all-trans-Hexaprenyl diphosphate + Isopentenyl diphosphate -> all-trans-Heptaprenyl diphosphate + Diphosphate  (cytosol)
   Genes: ERR2221132.contigs.RAST.CDS.2903 and ERR2221132.contigs.RAST.CDS.2901
   MetaNetX MNXR69238

13. all-trans-Heptaprenyltransferase (HETT), EC 2.5.1.90
   all-trans-Heptaprenyl diphosphate + Isopentenyl diphosphate -> all-trans-Octaprenyl diphosphate + Diphosphate  (cytosol)
   MetaNetX MNXR74518

14. prenyl transferase (PREN), EC 2.5.1.30
   Farnesyl diphosphate + 4 Isopentenyl diphosphate -> all-trans-Heptaprenyl diphosphate + 4 Diphosphate  (cytosol)

15. isopentenyl-diphosphateNAD(P)+ oxidoreductase (IPDPS2), EC 1.17.1.2
   1-hydroxy-2-methyl-2-(E)-butenyl 4-diphosphate + proton + Nicotinamide adenine dinucleotide phosphate - reduced -> Water + Isopentenyl diphosphate + Nicotinamide adenine dinucleotide phosphate  (cytosol)
   Genes: ERR2221132.contigs.RAST.CDS.3155
   MetaNetX MNXR57060

Genes: ERR2221132.contigs.RAST.CDS.178, ERR2221132.contigs.RAST.CDS.3155, ERR2221132.contigs.RAST.CDS.2018, ERR2221132.contigs.RAST.CDS.3064, ERR2221132.contigs.RAST.CDS.2901, ERR2221132.contigs.RAST.CDS.2903, ERR2221132.contigs.RAST.CDS.3146, ERR2221132.contigs.RAST.CDS.223, ERR2221132.contigs.RAST.CDS.109, ERR2221132.contigs.RAST.CDS.222